A KEGG organism pathway
Organism: Deinococcus wulumuqiensis (Prokaryotes > Bacteria > Deinococcota > Deinococcus)
The steps and any description are KEGG's general ones. This genome's genes are matched to them by orthology.

[Reactions]
- L-Gulonate <=> L-Gulono-1,4-lactone. L-Gulono-1,4-lactone + H2O <=> L-Gulonate (R02933, EC 3.1.1.17). Catalysed by gluconolactonase: DVJ83_12520.
- D-Glucuronolactone <=> D-Glucarate. D-Glucuronolactone + NAD+ + 2 H2O <=> D-Glucarate + NADH + H+ (R02957, EC 1.2.1.3). Catalysed by aldehyde dehydrogenase (NAD+): DVJ83_14075.
- 2,5-Dioxopentanoate <=> 2-Oxoglutarate. 2,5-Dioxopentanoate + NADP+ + H2O <=> 2-Oxoglutarate + NADPH + H+ (R00264, EC 1.2.1.3). Catalysed by aldehyde dehydrogenase (NAD+): DVJ83_14075.
- D-Galacturonate => D-Galactaro-1,5-lactone. D-Galacturonate + NAD+ <=> D-Galactaro-1,5-lactone + NADH + H+ (R10841, EC 1.1.1.203). Catalysed by uronate dehydrogenase: DVJ83_13515.

The pathway described above: Ascorbate and aldarate metabolism - Deinococcus wulumuqiensis
KEGG pathway dwu00053
Class: Metabolism > Carbohydrate metabolism
